# Protein homeostasis > ubiquitin-proteasome system > ubiquitin-fold protein conjugation > ubiquitin conjugation (ubiquitylation) > ubiquitin-conjugating E2 protein (UBC)

Organism: Solanum lycopersicum
Source: MapMan bin assignment (MapMan store resource 539)

Genes assigned to this bin (19):
Fni3 LOC101243704 LOC101245015 LOC101247803 LOC101248401 LOC101253514 LOC101254146 LOC101254242 LOC101261295 LOC101265795 LOC101265863 LOC101266615 LOC543683 Solyc10g012270 Solyc10g012320 UBC1 Ubc13-2 UBC27 UBC41

Identifier: 19.2.2.1.3
Parent bin: Protein homeostasis > ubiquitin-proteasome system > ubiquitin-fold protein conjugation > ubiquitin conjugation (ubiquitylation)
